One subsystem of AGORA2 Haemophilus parainfluenzae 215035 2 ISO5, a genome-scale metabolic model of Haemophilus parainfluenzae 215035 2 ISO5, version 2.01: 7 reactions and 6 genes.
Reactions are grouped by the subsystem they have in other AGORA2 strains.

1. Ferrochelatase, Cytosol
   Fe2+ + Protoporphyrin => 2 H+ + Protoheme  (cytoplasm)
   Genes: Haemophilus_parainfluenzae_215035_2_ISO5__.RAST.CDS.433

2. glutamate-1-semialdehyde aminotransferase, EC 5.4.3.8
   L-Glutamate 1-semialdehyde <=> 5-Amino-4-oxopentanoate  (cytoplasm)
   Genes: Haemophilus_parainfluenzae_215035_2_ISO5__.RAST.CDS.672

3. Porphobilinogen Synthase, EC 4.2.1.24
   2 5-Amino-4-oxopentanoate => 2 H2O + H+ + Porphobilinogen  (cytoplasm)
   Genes: Haemophilus_parainfluenzae_215035_2_ISO5__.RAST.CDS.1853

4. Hydroxymethylbilane Synthase, EC 2.5.1.61, 4.3.1.8
   H2O + 4 Porphobilinogen => Hydroxymethylbilane + 4 Ammonium  (cytoplasm)
   Genes: Haemophilus_parainfluenzae_215035_2_ISO5__.RAST.CDS.1515

5. Uroporphyrinogen-Iii Synthase, EC 4.2.1.75
   Hydroxymethylbilane => H2O + Uroporphyrinogen III  (cytoplasm)
   Genes: Haemophilus_parainfluenzae_215035_2_ISO5__.RAST.CDS.1514

6. Uroporphyrinogen Decarboxylase (Uroporphyrinogen Iii), EC 4.1.1.37
   4 H+ + Uroporphyrinogen III => 4 CO2 + Coproporphyrinogen III  (cytoplasm)
   Genes: Haemophilus_parainfluenzae_215035_2_ISO5__.RAST.CDS.718

7. uroporphyrinogen decarboxylase (uroporphyrinogen I), EC 4.1.1.37
   UroporphyrinogenI + 4 H+ => 4 CO2 + Coproporphyrinogen I  (cytoplasm)
   Genes: Haemophilus_parainfluenzae_215035_2_ISO5__.RAST.CDS.718

Genes: Haemophilus_parainfluenzae_215035_2_ISO5__.RAST.CDS.433, Haemophilus_parainfluenzae_215035_2_ISO5__.RAST.CDS.672, Haemophilus_parainfluenzae_215035_2_ISO5__.RAST.CDS.1515, Haemophilus_parainfluenzae_215035_2_ISO5__.RAST.CDS.1853, Haemophilus_parainfluenzae_215035_2_ISO5__.RAST.CDS.1514, Haemophilus_parainfluenzae_215035_2_ISO5__.RAST.CDS.718

Subsystem: Heme synthesis